MapMan bin: Lipid metabolism > sphingolipid metabolism > sphingolipid homeostasis > glucosylceramidase (GCD)
Species: Marchantia polymorpha
Database: MapMan bin assignment (MapMan store resource 538)
Identifier: 5.4.6.2
Parent bin: Lipid metabolism > sphingolipid metabolism > sphingolipid homeostasis

Genes assigned to this bin (1):
- mapoly0044s0112
